Organism: Streptomyces formicae. Proteins placed by automatic annotation (unreviewed entries).

Sub-pathway: D-glyceraldehyde 3-phosphate and beta-D-fructose 6-phosphate from D-ribose 5-phosphate and D-xylulose 5-phosphate (non-oxidative stage)
Step 2 of 3: transaldolase (EC 2.2.1.2). Genes: tal (KY5_1860, A0A291Q5R4)
  D-sedoheptulose 7-phosphate + D-glyceraldehyde 3-phosphate = D-erythrose 4-phosphate + beta-D-fructose 6-phosphate [RHEA:17053]

Sub-pathway: D-ribulose 5-phosphate from D-glucose 6-phosphate (oxidative stage)
Step 1 of 3: glucose-6-phosphate dehydrogenase (NADP(+)) (EC 1.1.1.49); glucose-6-phosphate dehydrogenase [NAD(P)(+)] (EC 1.1.1.363). Genes: zwf (KY5_1861, A0A291Q587)
  D-glucose 6-phosphate + NADP(+) = 6-phospho-D-glucono-1,5-lactone + NADPH + H(+) [RHEA:15841]
Step 2 of 3: 6-phosphogluconolactonase (EC 3.1.1.31). Genes: pgl (KY5_1863, A0A291Q556)
  6-phospho-D-glucono-1,5-lactone + H2O = 6-phospho-D-gluconate + H(+) [RHEA:12556]

Pathway: pentose phosphate pathway (carbohydrate degradation) in Streptomyces formicae.
